Predicted complex CAMK2A-CAMK2B-CAMK2D-PUSL1 and others
Organism: Homo sapiens
Complex Portal accession: CPX-23084

Components:
- UNG (Uracil-DNA glycosylase, UniProt P13051)
- CAMK2B (Calcium/calmodulin-dependent protein kinase type II subunit beta, UniProt Q13554)
- CAMK2D (Calcium/calmodulin-dependent protein kinase type II subunit delta, UniProt Q13557)
- PUSL1 (tRNA pseudouridine synthase-like 1, UniProt Q8N0Z8)
- SNRK (SNF-related serine/threonine-protein kinase, UniProt Q9NRH2)
- CAMK2A (Calcium/calmodulin-dependent protein kinase type II subunit alpha, UniProt Q9UQM7)

hu.MAP: huMAP3_10341.1
Evidence: machine learning method evidence used in automatic assertion (ECO:0008004)